Thiamine diphosphate biosynthesis in Zeaxanthinibacter enoshimensis

Class: Cofactor biosynthesis. Proteins placed by automatic annotation (unreviewed entries).

Sub-pathway: thiamine diphosphate from thiamine phosphate
Step 1 of 1: thiamine-phosphate kinase (EC 2.7.4.16). Genes: thiL (CLV82_0540, A0A4R6TQX2)
  thiamine phosphate + ATP = thiamine diphosphate + ADP [RHEA:15913]
